Transport in Methylobacillus glycogenes JCM 2850
Subsystem of EMBL GEMs Methylobacillus glycogenes JCM 2850, a genome-scale metabolic model of Methylobacillus glycogenes JCM 2850. It holds 34 reactions and 10 genes.
The model file names no subsystems; reactions are grouped by the subsystem or pathway that their identifiers have in BiGG, VMH, KEGG or MetaCyc, so a group may be only a fragment of its pathway.

1. L asparagine reversible transport via proton symport
   L-Asparagine [extracellular space] + H+ [extracellular space] ⇌ L-Asparagine [cytosol] + H+ [cytosol]

2. L aspartate reversible transport via proton symport
   L-Aspartate [extracellular space] + H+ [extracellular space] ⇌ L-Aspartate [cytosol] + H+ [cytosol]
   Genes: WP_036265922.1

3. Cadminum transport out via antiport
   Cadmium [cytosol] + H+ [extracellular space] + Potassium [extracellular space] → H+ [cytosol] + Potassium [cytosol] + Cadmium [extracellular space]

4. COAt
   Coenzyme A [extracellular space] ⇌ Coenzyme A [cytosol]

5. Cobalt (Co+2) transport via diffusion (extracellular to cytoplasm)
   Co2+ [cytosol] ⇌ Co2+ [extracellular space]

6. Copper export via ATPase, EC 3.6.3.4
   ATP [cytosol] + Cu2+ [cytosol] + H2O [cytosol] → ADP [cytosol] + H+ [cytosol] + Phosphate [cytosol] + Cu2+ [extracellular space]
   Genes: WP_025869457.1

7. Cys Gly transport in via symport
   Cys-Gly [extracellular space] + H+ [extracellular space] → Cys-Gly [cytosol] + H+ [cytosol]

8. Dodecanoate transport via proton symport
   Dodecanoate (n-C12:0) [periplasm] + H+ [periplasm] → Dodecanoate (n-C12:0) [cytosol] + H+ [cytosol]

9. Ethanesulfonate transport via ABC system
   ATP [cytosol] + H2O [cytosol] + Ethanesulfonate [extracellular space] → ADP [cytosol] + H+ [cytosol] + Phosphate [cytosol] + Ethanesulfonate [cytosol]

10. Iron (II) transport via ABC system
   ATP [cytosol] + H2O [cytosol] + Fe2+ [extracellular space] → ADP [cytosol] + Fe2+ [cytosol] + H+ [cytosol] + Phosphate [cytosol]
   Genes: WP_025872637.1

11. D-fructose transport via PEP:Pyr PTS
   Phosphoenolpyruvate [cytosol] + D-Fructose [extracellular space] → D-Fructose 1-phosphate [cytosol] + Pyruvate [cytosol]

12. D-glucose transport via ABC system, EC 3.6.3.17
   ATP [cytosol] + H2O [cytosol] + D-Glucose [extracellular space] → ADP [cytosol] + D-Glucose [cytosol] + H+ [cytosol] + Phosphate [cytosol]
   Genes: WP_025869493.1 and WP_025869494.1 and WP_081774943.1

13. L glutamate transport via proton symport  reversible
   L-Glutamate [extracellular space] + H+ [extracellular space] ⇌ L-Glutamate [cytosol] + H+ [cytosol]
   Genes: WP_036265922.1

14. Na+/glutamate symport
   L-Glutamate [extracellular space] + Sodium [extracellular space] → L-Glutamate [cytosol] + Sodium [cytosol]
   Genes: WP_036265922.1

15. Hexadecanoate transport via proton symport
   H+ [periplasm] + Hexadecanoate (n-C16:0) [periplasm] → H+ [cytosol] + Hexadecanoate (n-C16:0) [cytosol]
   Genes: WP_081775035.1

16. Isethionate transport via ABC system
   ATP [cytosol] + H2O [cytosol] + Isethionate [extracellular space] → ADP [cytosol] + H+ [cytosol] + Phosphate [cytosol] + Isethionate [cytosol]

17. L leucine reversible transport via proton symport
   H+ [extracellular space] + L-Leucine [extracellular space] ⇌ H+ [cytosol] + L-Leucine [cytosol]

18. Maltose transport via ABC system, EC 3.6.3.19
   ATP [cytosol] + H2O [cytosol] + Maltose [extracellular space] → ADP [cytosol] + H+ [cytosol] + Maltose [cytosol] + Phosphate [cytosol]
   Genes: WP_025869493.1 and WP_025869494.1 and WP_081774943.1

19. MALTHPabc
   ATP [cytosol] + H2O [cytosol] + Maltoheptaose [extracellular space] → ADP [cytosol] + H+ [cytosol] + Maltoheptaose [cytosol] + Phosphate [cytosol]
   Genes: WP_025869493.1 and WP_025869494.1 and WP_081774943.1

20. Mannotetraose transport via ABC transporter
   ATP [cytosol] + H2O [cytosol] + Mannotetraose [extracellular space] → ADP [cytosol] + H+ [cytosol] + Phosphate [cytosol] + Mannotetraose [cytosol]

21. Magnesium transport in/out via permease (no H+)
   Magnesium [extracellular space] → Magnesium [cytosol]
   Genes: WP_025872387.1

22. Nickel transport via ABC system, EC 3.6.3.24
   ATP [cytosol] + H2O [cytosol] + Nickel [extracellular space] → ADP [cytosol] + H+ [cytosol] + Nickel [cytosol] + Phosphate [cytosol]

23. Octadecanoate transport via proton symport
   H+ [periplasm] + Octadecanoate (n-C18:0) [periplasm] → H+ [cytosol] + Octadecanoate (n-C18:0) [cytosol]

24. Octadecenoate transport via proton symport
   H+ [periplasm] + Octadecenoate (n-C18:1) [periplasm] → H+ [cytosol] + Octadecenoate (n-C18:1) [cytosol]

25. Phosphate transport via ABC system, EC 3.6.3.27
   ATP [cytosol] + H2O [cytosol] + Phosphate [extracellular space] → ADP [cytosol] + H+ [cytosol] + 2 Phosphate [cytosol]
   Genes: WP_025869323.1

26. Phosphate transport in/out via three Na+ symporter
   3 Sodium [extracellular space] + Phosphate [extracellular space] → 3 Sodium [cytosol] + Phosphate [cytosol]
   Genes: WP_025869570.1

27. D-ribose transport via ABC system, EC 3.6.3.17
   ATP [cytosol] + H2O [cytosol] + D-Ribose [extracellular space] → ADP [cytosol] + H+ [cytosol] + Phosphate [cytosol] + D-Ribose [cytosol]
   Genes: WP_025869493.1 and WP_025869494.1 and WP_081774943.1

28. Spermidine transport in via proton symport
   H+ [periplasm] + Spermidine [periplasm] → H+ [cytosol] + Spermidine [cytosol]

29. Sulfur diffusion
   Sulfur [extracellular space] ⇌ Sulfur [cytosol]
   Genes: none (spontaneous)

30. Sulfoacetate transport via ABC system
   ATP [cytosol] + H2O [cytosol] + Sulfoacetate [extracellular space] → ADP [cytosol] + H+ [cytosol] + Phosphate [cytosol] + Sulfoacetate [cytosol]

31. Thymine transport inout via proton symport
   H+ [extracellular space] + Thymine [extracellular space] ⇌ H+ [cytosol] + Thymine [cytosol]

32. Trehalose  transport via ABC system
   ATP [cytosol] + H2O [cytosol] + Trehalose [extracellular space] → ADP [cytosol] + H+ [cytosol] + Phosphate [cytosol] + Trehalose [cytosol]
   Genes: WP_025869493.1 and WP_025869494.1 and WP_081774943.1

33. Tetradecanoate transport via proton symport
   H+ [periplasm] + Tetradecanoate (n-C14:0) [periplasm] → H+ [cytosol] + Tetradecanoate (n-C14:0) [cytosol]

34. Urate permease
   H+ [extracellular space] + Urate [extracellular space] ⇌ H+ [cytosol] + Urate [cytosol]